IMP biosynthesis via salvage pathway in Brevibacillus fortis

Class: Purine metabolism. Proteins placed by automatic annotation (unreviewed entries).

Sub-pathway: IMP from hypoxanthine
Step 1 of 1: hypoxanthine phosphoribosyltransferase (EC 2.4.2.8). Genes: hpt (C7R93_01255, A0A2P7VNA2)
  IMP + diphosphate = hypoxanthine + 5-phospho-alpha-D-ribose 1-diphosphate [RHEA:17973]
  GMP + diphosphate = guanine + 5-phospho-alpha-D-ribose 1-diphosphate [RHEA:25424]
